# Nitrogen metabolism - Tenuifilum thalassicum
KEGG pathway ttz00910
Organism: Tenuifilum thalassicum (Prokaryotes > Bacteria > Bacteroidota > Tenuifilum)
Genes are placed on KEGG's reference pathway by orthology. The organism may not use every step.
Class: Metabolism > Energy metabolism

The biological process of the nitrogen cycle is a complex interplay among different microorganisms catalyzing different reactions, where nitrogen is found in various oxidation states ranging from +5 in nitrate to -3 in ammonia. The core nitrogen cycle involves four reduction pathways and two oxidation pathways. Nitrogen fixation is the process of reducing atmospheric molecular nitrogen to ammonia, a biologically useful reduced form incorporated into amino acids and other vital compounds. The ability of fixing atmospheric nitrogen by the nitrogenase enzyme complex is present in restricted prokaryotes (diazotrophs). The other reduction pathways are assimilatory nitrate reduction and dissimilatory nitrate reduction both for conversion to ammonia, and denitrification. Denitrification is a respiration in which nitrate or nitrite is reduced as a terminal electron acceptor under low oxygen or anoxic conditions, producing gaseous nitrogen compounds (N2, NO and N2O) to the atmosphere. The two oxidation pathways are nitrification and anaerobic ammonium oxidation (anammox). Nitrification is the oxidation of ammonia (NH3) with oxygen into nitrite followed by the oxidation of nitrite into nitrate. The first step is performed by ammonia-oxidizing microorganisms (e.g., Nitrosomonas and Nitrosococcus) and the second step by nitrite-oxidizing microorganisms (e.g., Nitrobacter). Anammox is a biochemical process of oxidizing ammonium (NH4+) into dinitrogen gas (N2) using nitrite as an electron acceptor. It occurs in the anammoxosome, a membrane bound compartment inside the cytoplasm, of anammox bacteria (e.g., Planctomycetes).

## Reactions
* Nitrite => Ammonia. Ammonia + 2 H2O + 6 Ferricytochrome c <=> Nitrite + 6 Ferrocytochrome c + 6 H+ (R05712, EC 1.7.2.2). Catalysed by nitrite reductase (cytochrome c-552): nrfA (FHG85_05255); cytochrome c nitrite reductase small subunit: nrfH (FHG85_05250).
* Carbamoyl phosphate => Carbamate. ATP + Carbamate <=> ADP + Carbamoyl phosphate (R01395, EC 2.7.2.2). Catalysed by carbamate kinase: arcC (FHG85_05615).
* Ammonia => L-Glutamine. ATP + L-Glutamate + Ammonia <=> ADP + Orthophosphate + L-Glutamine (R00253, EC 6.3.1.2). Catalysed by glutamine synthetase: FHG85_10295, FHG85_09810.
* L-Glutamate <=> Ammonia. L-Glutamate + NADP+ + H2O <=> 2-Oxoglutarate + Ammonia + NADPH + H+ (R00248, EC 1.4.1.13, 1.4.1.4). Catalysed by glutamate dehydrogenase (NADP+): FHG85_03495, FHG85_09375; glutamate synthase (NADPH) small chain: gltA (FHG85_04475).
* L-Glutamine => L-Glutamate. 2 L-Glutamate + NADP+ <=> L-Glutamine + 2-Oxoglutarate + NADPH + H+ (R00114, EC 1.4.1.13). Catalysed by glutamate synthase (NADPH) small chain: gltA.
* CO2 => HCO3-. HCO3- + H+ <=> CO2 + H2O (R10092, EC 4.2.1.1). Catalysed by carbonic anhydrase: FHG85_09825.
* Hydroxylamine => Ammonia. Ammonia + NAD+ + H2O <=> Hydroxylamine + NADH + H+ (R00143, EC 1.7.99.1). Catalysed by hydroxylamine reductase: hcp (FHG85_05235).
* 2-Nitropropane => Nitrite. Ethylnitronate + Oxygen + Reduced FMN <=> Acetaldehyde + Nitrite + FMN + H2O (R00025, EC 1.13.12.16). Catalysed by nitronate monooxygenase: FHG85_04165.
